A KEGG organism pathway
Organism: Jannaschia sp. CCS1 (Prokaryotes > Bacteria > Alphaproteobacteria > Jannaschia)
The steps and any description are KEGG's general ones. This genome's genes are matched to them by orthology.

Reactions:
* Palmitoyl-CoA => Hexadecanoic acid. Palmitoyl-CoA + H2O <=> CoA + Hexadecanoic acid (R01274, EC 3.1.2.2, 3.1.2.-). Catalysed by acyl-CoA thioesterase I: Jann_3685; acyl-CoA thioesterase: Jann_1004.
* Stearoyl-CoA => Oleoyl-CoA. Stearoyl-CoA + 2 Ferrocytochrome b5 + Oxygen + 2 H+ <=> Oleoyl-CoA + 2 Ferricytochrome b5 + 2 H2O (R02222, EC 1.14.19.1). Catalysed by stearoyl-CoA desaturase (Delta-9 desaturase): Jann_0710, Jann_0711.
* Palmitoyl-CoA => Palmitoleoyl-CoA. Palmitoyl-CoA + 2 Ferrocytochrome b5 + Oxygen + 2 H+ <=> Palmitoleoyl-CoA + 2 Ferricytochrome b5 + 2 H2O (R12173, EC 1.14.19.1). Catalysed by stearoyl-CoA desaturase (Delta-9 desaturase): Jann_0710, Jann_0711.

Compounds on the reference map, across all species:
Palmitoyl-CoA; Arachidonate; Hexadecanoic acid; Stearoyl-CoA; Oleoyl-CoA; (9Z)-Octadecenoic acid; Oleoyl-[acyl-carrier protein]; Octadecanoic acid; Linoleate; Eicosanoyl-CoA; Linoleoyl-CoA; Arachidonyl-CoA; gamma-Linolenoyl-CoA; Dihomo-gamma-linolenate; 8,11,14-Eicosatrienoyl-CoA; Octadecanoyl-[acyl-carrier protein]; Hexadecanoyl-[acp]; Icosanoic acid; (6Z,9Z,12Z)-Octadecatrienoic acid; (9Z,12Z,15Z)-Octadecatrienoic acid; (5Z,8Z,11Z,14Z,17Z)-Icosapentaenoic acid; (4Z,7Z,10Z,13Z,16Z,19Z)-Docosahexaenoic acid; Docosanoic acid; Erucic acid; Tetracosanoic acid; (15Z)-Tetracosenoic acid; Linoleoyl-[acyl-carrier protein]; alpha-Linolenoyl-ACP; (9Z,12Z,15Z)-Octadecatrienoyl-CoA; (6Z,9Z,12Z,15Z)-Octadecatetraenoyl-CoA; (8Z,11Z,14Z,17Z)-Icosatetraenoyl-CoA; (5Z,8Z,11Z,14Z,17Z)-Icosapentaenoyl-CoA; (7Z,10Z,13Z,16Z,19Z)-Docosapentaenoyl-CoA; (9Z,12Z,15Z,18Z,21Z)-Tetracosapentaenoyl-CoA; (6Z,9Z,12Z,15Z,18Z,21Z)-Tetracosahexaenoyl-CoA; (4Z,7Z,10Z,13Z,16Z,19Z)-Docosahexaenoyl-CoA; (7Z,10Z,13Z,16Z)-Docosatetraenoyl-CoA; (9Z,12Z,15Z,18Z)-Tetracosatetraenoyl-CoA; (6Z,9Z,12Z,15Z,18Z)-Tetracosapentaenoyl-CoA; (4Z,7Z,10Z,13Z,16Z)-Docosapentaenoyl-CoA; (11Z,14Z,17Z)-Icosatrienoyl-CoA; (11Z,14Z)-Icosadienoyl-CoA; (7Z,10Z,13Z,16Z,19Z)-Docosapentaenoic acid; Icosatrienoic acid; Icosadienoic acid; Icosenoic acid; Adrenic acid; Docosanoyl-CoA; Tetracosanoyl-CoA; Icosenoyl-CoA; Docosenoyl-CoA; Tetracosenoyl-CoA; (13Z,16Z)-Docosadienoic acid; (13Z,16Z)-Docosadienoyl-CoA; Ximenoyl-CoA; Palmitoleoyl-CoA; Cerotoyl-CoA; Montanoyl-CoA; (6Z,9Z)-Octadecadienoyl-CoA; (8Z,11Z)-Icosadienoyl-CoA; (5Z,8Z,11Z)-Icosatrienoyl-CoA; (7Z,10Z,13Z)-Docosatrienoyl-CoA; Sapienoyl-CoA; cis-Vaccenoyl-CoA; Paullinoyl-CoA; (11Z,14Z,17Z,20Z,23Z)-Hexacosapentaenoyl-CoA; (13Z,16Z,19Z,22Z,25Z)-Octacosapentaenoyl-CoA; (8Z,11Z,14Z,17Z,20Z,23Z)-Hexacosahexaenoyl-CoA; (10Z,13Z,16Z,19Z,22Z,25Z)-Octacosahexaenoyl-CoA; (11Z,14Z,17Z,20Z)-Hexacosatetraenoyl-CoA; (13Z,16Z,19Z,22Z)-Octacosatetraenoyl-CoA; (8Z,11Z,14Z,17Z,20Z)-Hexacosapentaenoyl-CoA; (10Z,13Z,16Z,19Z,22Z)-Octacosapentaenoyl-CoA; (6Z,9Z)-Hexadecadienoyl-CoA

The pathway described above: Biosynthesis of unsaturated fatty acids - Jannaschia sp. CCS1
KEGG pathway jan01040
Class: Metabolism > Lipid metabolism
